Fatty acids biosynthesis in Guyparkeria halophila sp2

Genome GCF_009734265.1 (Gammaproteobacteria); 12 of 15 orthologous groups present.

- AccA, Acetyl-CoA carboxylase alpha subunit (COG0825; EC 6.4.1.2): GM160_RS07475 (WP_156574279.1, 319 aa)
- AccB, Biotin carboxyl carrier protein (COG0511): GM160_RS02825 (WP_156227962.1, 149 aa)
- AccC, Biotin carboxylase (COG0439; EC 6.3.4.14): GM160_RS02820 (WP_156227960.1, 448 aa), GM160_RS03780 (WP_231505814.1, 346 aa), GM160_RS08120 (WP_156574440.1, 403 aa)
- AccD, Acetyl-CoA carboxylase beta subunit (COG0777; EC 6.4.1.2): GM160_RS05400 (WP_156573759.1, 294 aa)
- FabD, Malonyl CoA-acyl carrier protein transacylase (COG0331; EC 2.3.1.39): GM160_RS03420 (WP_156228103.1, 308 aa)
- FabH, 3-oxoacyl-[acyl-carrier-protein] synthase III (COG0332; EC 2.3.1.41;EC 2.3.1.180): GM160_RS09375 (WP_156575461.1, 324 aa)
- FabG, 3-oxoacyl-[acyl-carrier-protein] reductase (COG1028; EC 1.1.1.100): GM160_RS00605 (WP_156227366.1, 232 aa), GM160_RS03425 (WP_156228105.1, 252 aa), GM160_RS05480 (WP_156573785.1, 247 aa), GM160_RS10010 (WP_156574927.1, 254 aa), GM160_RS10750 (WP_197039136.1, 244 aa)
- FabA, 3-hydroxymyristoyl/3-hydroxydecanoyl-[acyl carrier protein] dehydratase (COG0764; EC 4.2.1.59): GM160_RS05215 (WP_136867047.1, 172 aa), GM160_RS05510 (WP_156573794.1, 127 aa), GM160_RS09030 (WP_136866344.1, 146 aa)
- FabI, Enoyl-[acyl-carrier-protein] reductase (COG0623; EC 1.3.1.9): GM160_RS07965 (WP_156574397.1, 263 aa)
- FabB, 3-oxoacyl-[acyl-carrier-protein] synthase (COG0304; EC 2.3.1.41): GM160_RS03435 (WP_136866621.1, 415 aa), GM160_RS05210 (WP_156573714.1, 405 aa), GM160_RS05470 (WP_197039284.1, 402 aa), GM160_RS05475 (WP_156573783.1, 275 aa), GM160_RS05530 (WP_156573797.1, 421 aa)
- CaiA, Acyl-CoA dehydrogenase (COG1960; EC 1.3.99.-): GM160_RS04555 (WP_156573529.1, 383 aa)
- AcpP, Acyl carrier protein (COG0236): GM160_RS03430 (WP_058575544.1, 79 aa), GM160_RS03630 (WP_197039221.1, 63 aa), GM160_RS05535 (WP_136866937.1, 78 aa), GM160_RS06220 (WP_136866122.1, 96 aa)
Not found in this genome: PaaJ (COG0183), FadB (COG1250), CaiD (COG1024)
